# Arthrobacter sp. KUASC02

Carbohydrate-active enzymes of this genome, by CAZy family (locus or protein name [GenBank protein]).
Taxonomy ID: 3162947
Lineage: cellular organisms; Bacteria; Bacillati; Actinomycetota; Actinomycetes; Micrococcales; Micrococcaceae; Arthrobacter; unclassified Arthrobacter
Glycoside Hydrolases (GH) in 79 proteins; GlycosylTransferases (GT) in 49 proteins; Polysaccharide Lyases (PL) in 3 proteins; Carbohydrate Esterases (CE) in 9 proteins; Carbohydrate-Binding Modules (CBM) in 8 proteins

GH1
  KUASC02_08840 [BHQ55184.1]
  KUASC02_13620 [BHQ55662.1]
  KUASC02_41560 [BHQ58456.1]
GH2
  KUASC02_38890 (UidA) [BHQ58189.1]
  KUASC02_02740 [BHQ54574.1]
GH3
  KUASC02_09920 [BHQ55292.1]
  KUASC02_14550 [BHQ55755.1]
  KUASC02_38860 [BHQ58186.1]
  KUASC02_11950 [BHQ55495.1]
  KUASC02_25570 [BHQ56857.1]
GH4
  KUASC02_14450 [BHQ55745.1]
GH5
  KUASC02_10900 [BHQ55390.1]
GH13
  KUASC02_41360 [BHQ58436.1]
  KUASC02_36540 [BHQ57954.1]
  KUASC02_36610 (fragment) [BHQ57961.1]
  KUASC02_36500 (MalZ) [BHQ57950.1]
  KUASC02_36620 [BHQ57962.1]
  KUASC02_39860 (fragment) [BHQ58286.1]
  KUASC02_12950 [BHQ55595.1]
  KUASC02_36600 (fragment) [BHQ57960.1]
  KUASC02_23840 [BHQ56684.1]
  KUASC02_34150 [BHQ57715.1]
  KUASC02_34430 [BHQ57743.1]
  KUASC02_05230 [BHQ54823.1]
  KUASC02_36660 (Glgx_2) [BHQ57966.1]
  KUASC02_14350 (TreY) [BHQ55735.1]
  KUASC02_01030 [BHQ54403.1]
GH15
  KUASC02_03040 (Otsb_1) [BHQ54604.1]
  KUASC02_08870 [BHQ55187.1]
GH18
  KUASC02_31250 [BHQ57425.1]
GH25
  KUASC02_16730 [BHQ55973.1]
GH26
  KUASC02_05150 [BHQ54815.1]
  KUASC02_34850 [BHQ57785.1]
GH32
  KUASC02_26300 [BHQ56930.1]
  KUASC02_39940 [BHQ58294.1]
  KUASC02_12030 [BHQ55503.1]
  KUASC02_33890 [BHQ57689.1]
  KUASC02_04170 [BHQ54717.1]
  KUASC02_33900 (LevB) [BHQ57690.1]
GH33
  KUASC02_42270 [BHQ58527.1]
  KUASC02_33240 [BHQ57624.1]
GH35
  KUASC02_42850 [BHQ58585.1]
GH36
  KUASC02_09430 [BHQ55243.1]
  KUASC02_26120 [BHQ56912.1]
GH38
  KUASC02_35570 [BHQ57857.1]
GH42
  KUASC02_10100 [BHQ55310.1]
GH43+CBM91
  KUASC02_41580 [BHQ58458.1]
GH51
  KUASC02_42000 [BHQ58500.1]
  KUASC02_03960 [BHQ54696.1]
GH65
  KUASC02_40510 [BHQ58351.1]
  KUASC02_40860 [BHQ58386.1]
GH68
  KUASC02_39930 [BHQ58293.1]
GH76
  KUASC02_37860 [BHQ58086.1]
GH77
  KUASC02_22670 (MalQ) [BHQ56567.1]
GH78
  KUASC02_06850 [BHQ54985.1]
  KUASC02_41510 [BHQ58451.1]
  KUASC02_25560 [BHQ56856.1]
  KUASC02_06890 [BHQ54989.1]
  KUASC02_10170 [BHQ55317.1]
  KUASC02_41480 [BHQ58448.1]
GH130
  KUASC02_03010 [BHQ54601.1]
GH154
  KUASC02_42760 [BHQ58576.1]
GH159
  KUASC02_41990 [BHQ58499.1]
GH176
  KUASC02_25640 [BHQ56864.1]
  KUASC02_41330 [BHQ58433.1]
  KUASC02_04830 [BHQ54783.1]
GH184
  KUASC02_15350 [BHQ55835.1]
GH193
  KUASC02_11940 [BHQ55494.1]
GHnc
  KUASC02_26130 [BHQ56913.1]
  KUASC02_31420 [BHQ57442.1]
  KUASC02_43710 [BHQ58671.1]
  KUASC02_21040 [BHQ56404.1]
  KUASC02_34530 [BHQ57753.1]
GT1
  KUASC02_35460 [BHQ57846.1]
GT2
  KUASC02_00100 [BHQ54310.1]
  KUASC02_16670 [BHQ55967.1]
  KUASC02_16630 [BHQ55963.1]
  KUASC02_17430 [BHQ56043.1]
  KUASC02_01350 [BHQ54435.1]
  KUASC02_05850 [BHQ54885.1]
  KUASC02_31140 [BHQ57414.1]
  KUASC02_31220 [BHQ57422.1]
  KUASC02_16550 [BHQ55955.1]
  KUASC02_16680 [BHQ55968.1]
  KUASC02_31630 [BHQ57463.1]
  KUASC02_16650 [BHQ55965.1]
  KUASC02_20430 (fragment) [BHQ56343.1]
  KUASC02_37490 [BHQ58049.1]
  KUASC02_11360 [BHQ55436.1]
  KUASC02_13860 [BHQ55686.1]
  KUASC02_41110 [BHQ58411.1]
  KUASC02_16710 [BHQ55971.1]
  KUASC02_14250 [BHQ55725.1]
  KUASC02_22280 [BHQ56528.1]
  KUASC02_40570 [BHQ58357.1]
GT4
  KUASC02_08630 [BHQ55163.1]
  KUASC02_21270 [BHQ56427.1]
  KUASC02_22790 (GlgA) [BHQ56579.1]
  KUASC02_01380 [BHQ54438.1]
  KUASC02_30030 [BHQ57303.1]
  KUASC02_11390 (fragment) [BHQ55439.1]
  KUASC02_32930 [BHQ57593.1]
  KUASC02_11350 (fragment) [BHQ55435.1]
  KUASC02_37570 [BHQ58057.1]
  KUASC02_14430 (MshA) [BHQ55743.1]
  KUASC02_41340 [BHQ58434.1]
GT5+GH57
  KUASC02_06450 [BHQ54945.1]
GT20
  KUASC02_36450 [BHQ57945.1]
GT26
  KUASC02_17420 [BHQ56042.1]
  KUASC02_11380 [BHQ55438.1]
GT26+GT2+GT2
  KUASC02_01420 [BHQ54442.1]
GT28
  KUASC02_27910 (MurG) [BHQ57091.1]
GT35
  KUASC02_36630 (fragment) [BHQ57963.1]
GT39
  KUASC02_31510 [BHQ57451.1]
GT51
  KUASC02_07880 [BHQ55088.1]
  KUASC02_09320 [BHQ55232.1]
GT87
  KUASC02_12730 [BHQ55573.1]
  KUASC02_12760 [BHQ55576.1]
GT119
  KUASC02_44490 [BHQ58749.1]
  KUASC02_27920 (FtsW) [BHQ57092.1]
PL26
  KUASC02_05690 [BHQ54869.1]
PL33
  KUASC02_42790 [BHQ58579.1]
CE4
  KUASC02_40520 [BHQ58352.1]
CE4+GT2
  KUASC02_24440 [BHQ56744.1]
CE7
  KUASC02_10320 [BHQ55332.1]
CE9
  KUASC02_42350 [BHQ58535.1]
  KUASC02_08030 [BHQ55103.1]
CE12
  KUASC02_10230 (RhgT) (fragment) [BHQ55323.1]
CE12+PL11
  KUASC02_00800 [BHQ54380.1]
CE14
  KUASC02_31890 (McA) [BHQ57489.1]
  KUASC02_16060 [BHQ55906.1]
CBM48+GH13
  KUASC02_14360 (TreZ) [BHQ55736.1]
  KUASC02_04770 (PulA) [BHQ54777.1]
  KUASC02_14340 (Glgx_1) [BHQ55734.1]
  KUASC02_36590 [BHQ57959.1]
CBM50
  KUASC02_12600 [BHQ55560.1]
  KUASC02_16440 [BHQ55944.1]
CBM50+CBM50+CBM50+GH23
  KUASC02_28070 [BHQ57107.1]